Organism: Oryza sativa ssp. japonica
Source: MapMan bin assignment (PLAZA 5.0)

Genes assigned to this bin (2):
- LOC9271539 (NADH dehydrogenase [ubiquinone] 1 beta subcomplex subunit 3-B)
- Os07g0175750

MapMan bin: Cellular respiration > oxidative phosphorylation > NADH dehydrogenase complex > non-core modules > beta subcomplex > component NDUFB3
Identifier: 2.4.1.4.2.3
Parent bin: Cellular respiration > oxidative phosphorylation > NADH dehydrogenase complex > non-core modules > beta subcomplex
